Organism: Mytilus coruscus. Proteins placed by automatic annotation (unreviewed entries).

Sub-pathway: pyruvate from L-alanine
Step 1 of 1: alanine transaminase (EC 2.6.1.2). Genes: MCOR_34587 (A0A6J8CXX2), MCOR_43075 (A0A6J8DP39), A0A7D4XKS5
  L-alanine + 2-oxoglutarate = pyruvate + L-glutamate [RHEA:19453]

Pathway: L-alanine degradation via transaminase pathway (amino-acid degradation) in Mytilus coruscus.
